# Base excision repair - Empidonax traillii (willow flycatcher)
KEGG pathway etl03410
Organism: Empidonax traillii (willow flycatcher) (Eukaryotes > Animals > Birds > Passeriformes)
The steps and any description are KEGG's general ones. This genome's genes are matched to them by orthology.
Class: Genetic Information Processing > Replication and repair

Base excision repair (BER) is the predominant DNA damage repair pathway for the processing of small base lesions, derived from oxidation and alkylation damages. BER is normally defined as DNA repair initiated by lesion-specific DNA glycosylases and completed by either of the two sub-pathways: short-patch BER where only one nucleotide is replaced and long-patch BER where 2-13 nucleotides are replaced. Each sub-pathway of BER relies on the formation of protein complexes that assemble at the site of the DNA lesion and facilitate repair in a coordinated fashion. This process of complex formation appears to provide an increase in specificity and efficiency to the BER pathway, thereby facilitating the maintenance of genome integrity by preventing the accumulation of highly toxic repair intermediates.

## Genes
* POLE (114063228): DNA polymerase epsilon subunit 1 [K02324; EC 2.7.7.7]
* POLE2 (114069217): DNA polymerase epsilon subunit 2 [K02325; EC 2.7.7.7]
* POLE3 (114069910): DNA polymerase epsilon subunit 3 [K02326; EC 2.7.7.7]
* POLD2 (114070466): DNA polymerase delta subunit 2 [K02328]
* POLB (114066444): DNA polymerase beta [K02330; EC 2.7.7.7, 4.2.99.-]
* POLG (114058022): DNA polymerase subunit gamma-1 [K02332; EC 2.7.7.7]
* POLG2 (114066005): DNA polymerase subunit gamma-2, mitochondrial [K02333]
* POLD3 (114069804): DNA polymerase delta subunit 3 [K03504]
* POLE4 (114070557): DNA polymerase epsilon subunit 4 [K03506; EC 2.7.7.7]
* POLL (114070479): DNA polymerase lambda [K03512; EC 2.7.7.7, 4.2.99.-]
* MUTYH (114062038): A/G-specific adenine glycosylase [K03575; EC 3.2.2.31]
* UNG (114062694): uracil-DNA glycosylase [K03648; EC 3.2.2.27]
* MPG (114056997): DNA-3-methyladenine glycosylase [K03652; EC 3.2.2.21]
* OGG1 (114056817): N-glycosylase/DNA lyase [K03660; EC 3.2.2.-, 4.2.99.18]
* FEN1 (114063367): flap endonuclease-1 [K04799; EC 3.1.-.-]
* 114072510: LOW QUALITY PROTEIN: proliferating cell nuclear antigen-like [K04802]
* PARG (114063585): poly(ADP-ribose) glycohydrolase [K07759; EC 3.2.1.143]
* NEIL1 (114059654): endonuclease VIII-like 1 [K10567; EC 3.2.2.-, 4.2.99.18]
* NEIL2 (114069197): endonuclease VIII-like 2 [K10568; EC 3.2.2.-, 4.2.99.18]
* NEIL3 (114066048): endonuclease VIII-like 3 [K10569; EC 3.2.2.-, 4.2.99.18]
* RFC1 (114059753): replication factor C subunit 1 [K10754]
* RFC2 (114056725): replication factor C subunit 2/4 [K10755]
* RFC4 (114060826): replication factor C subunit 2/4 [K10755]
* RFC3 (114069975): replication factor C subunit 3/5 [K10756]
* RFC5 (114071575): replication factor C subunit 3/5 [K10756]
* NTHL1 (114064314): endonuclease III [K10773; EC 3.2.2.-, 4.2.99.18]
* LIG3 (114065021): DNA ligase 3 [K10776; EC 6.5.1.1]
* PARP3 (114058702): protein mono-ADP-ribosyltransferase 3/4 [K10798; EC 2.4.2.-]
* HMGB1 (114057840): high mobility group protein B1 [K10802]
* TDP1 (114067163): tyrosyl-DNA phosphodiesterase 1 [K10862; EC 3.1.4.-]
* APTX (114057879): aprataxin [K10863; EC 3.6.1.70, 3.6.1.71, 3.6.1.72]
* ADPRS (114065826): poly(ADP-ribose) glycohydrolase ARH3 [K11687; EC 3.2.1.143]
* TDG (114060737): thymine-DNA glycosylase [K20813; EC 3.2.2.29]
* PARP1 (114073636): poly [ADP-ribose] polymerase 1 [K24070; EC 2.4.2.30]
